# Protein biosynthesis > organelle machinery > plastidial ribosome > large ribosomal subunit proteome > component psRPL36

Organism: Solanum lycopersicum
Source: MapMan bin assignment (PLAZA 5.0)

Genes assigned to this bin (1):
- Solyc12g035850.1

Identifier: 17.7.2.1.31
Parent bin: Protein biosynthesis > organelle machinery > plastidial ribosome > large ribosomal subunit proteome
